Redox homeostasis > thiol-based redox regulation > thioredoxin activities > atypical thioredoxin (ACHT)
Setaria viridis, MapMan bin assignment (PLAZA 5.0)

Identifier: 10.4.3.5
Parent bin: Redox homeostasis > thiol-based redox regulation > thioredoxin activities

Genes assigned to this bin (6):
LOC117846417, LOC117838138, Sevir.9G530900, Sevir.9G422100, LOC117850206, LOC117837004
